EMBL GEMs Nocardiopsis listeri NBRC 13360: Histidine metabolism
Organism: Nocardiopsis listeri NBRC 13360
16 reactions and 17 genes.
The model file names no subsystems; reactions are grouped by the subsystem or pathway that their identifiers have in BiGG, VMH, KEGG or MetaCyc, so a group may be only a fragment of its pathway.

- Allantoate + H2O <=> (-)-Ureidoglycolate + Urea in the cytosol. Allantoate amidinohydrolase  reversible (EC 3.5.3.4), encoded by WP_067601032.1 or WP_067605303.1.
- ATP + Alpha-D-Ribose 5-phosphate <=> AMP + H+ + 5-Phospho-alpha-D-ribose 1-diphosphate in the cytosol. Phosphoribosylpyrophosphate synthetase (EC 2.7.6.1), encoded by WP_067608343.1.
- ATP + 5-Phospho-alpha-D-ribose 1-diphosphate => Diphosphate + 1-(5-Phosphoribosyl)-ATP in the cytosol. ATP phosphoribosyltransferase (EC 2.4.2.17), encoded by WP_067602142.1.
- H2O + 1-(5-Phosphoribosyl)-ATP => H+ + Diphosphate + 1-(5-Phosphoribosyl)-AMP in the cytosol. Phosphoribosyl-ATP pyrophosphatase (EC 3.6.1.31), encoded by WP_014913038.1.
- H2O + 1-(5-Phosphoribosyl)-AMP => 1-(5-Phosphoribosyl)-5-[(5-phosphoribosylamino)methylideneamino]imidazole-4-carboxamide in the cytosol. Phosphoribosyl-AMP cyclohydrolase (EC 3.5.4.19), encoded by WP_067602948.1.
- 1-(5-Phosphoribosyl)-5-[(5-phosphoribosylamino)methylideneamino]imidazole-4-carboxamide <=> 5-[(5-phospho-1-deoxyribulos-1-ylamino)methylideneamino]-1-(5-phosphoribosyl)imidazole-4-carboxamide in the cytosol. 1-(5-phosphoribosyl)-5-[(5-phosphoribosylamino)methylideneamino)imidazole-4-carboxamide isomerase (EC 5.3.1.16), encoded by WP_067602930.1.
- L-Glutamine + 5-[(5-phospho-1-deoxyribulos-1-ylamino)methylideneamino]-1-(5-phosphoribosyl)imidazole-4-carboxamide => 5-Amino-1-(5-Phospho-D-ribosyl)imidazole-4-carboxamide + D-erythro-1-(Imidazol-4-yl)glycerol 3-phosphate + L-Glutamate + H+ in the cytosol. Imidazole-glycerol-3-phosphate synthase (EC 4.1.3.-), encoded by WP_067602933.1.
- D-erythro-1-(Imidazol-4-yl)glycerol 3-phosphate => H2O + 3-(Imidazol-4-yl)-2-oxopropyl phosphate in the cytosol. Imidazoleglycerol-phosphate dehydratase (EC 4.2.1.19), encoded by WP_067602924.1.
- L-Glutamate + 3-(Imidazol-4-yl)-2-oxopropyl phosphate => 2-Oxoglutarate + L-Histidinol phosphate in the cytosol. Histidinol-phosphate transaminase (EC 2.6.1.9), encoded by WP_067602922.1 or WP_067605656.1.
- H2O + L-Histidinol phosphate => L-Histidinol + Phosphate in the cytosol. Histidinol-phosphatase (EC 3.1.3.15), encoded by WP_067605902.1.
- H2O + L-Histidinol + 2 NAD+ => 3 H+ + L-Histidine + 2 NADH in the cytosol. Histidinol dehydrogenase (EC 1.1.1.23), encoded by WP_084392462.1.
- L-Histidine => Ammonium + Urocanate in the cytosol. Histidase r (EC 4.3.1.3), encoded by WP_067605307.1.
- H2O + Urocanate => 4-Imidazolone-5-propanoate in the cytosol. Urocanase (EC 4.2.1.49), encoded by WP_067605305.1.
- H2O + 4-Imidazolone-5-propanoate => H+ + N-Formimidoyl-L-glutamate in the cytosol. Imidazolonepropionase (EC 3.5.2.7), encoded by WP_067605814.1.
- 2 H+ + H2O + N-Formimidoyl-L-glutamate => Ammonia + N-Formyl-L-glutamate in the cytosol. FORGLUIH (EC 3.5.3.13), encoded by WP_067605301.1.
- H2O + N-Formyl-L-glutamate => Formate + L-Glutamate + 2 H+ in the cytosol. N-Formyl-L-glutamate amidohydrolase (EC 3.5.1.68), no gene assigned.